A KEGG organism pathway
Organism: Massilia oculi (Prokaryotes > Bacteria > Betaproteobacteria > Massilia)
Projected from a reference pathway through KEGG orthologs, so not all of it need apply to this organism.

## Genes
- mutS (DIR46_20195): DNA mismatch repair protein MutS [K03555]
- DIR46_17445: DNA mismatch repair endonuclease MutL [K03572]
- DIR46_23760: ATP-dependent DNA helicase [K03657; EC 5.6.2.4]
- DIR46_09575: DNA helicase II [K03657; EC 5.6.2.4]
- DIR46_06650: exodeoxyribonuclease I [K01141; EC 3.1.11.1]
- DIR46_05865: exodeoxyribonuclease VII large subunit [K03601; EC 3.1.11.6]
- DIR46_09505: exodeoxyribonuclease VII small subunit [K03602; EC 3.1.11.6]
- recJ (DIR46_01695): single-stranded-DNA-specific exonuclease RecJ [K07462; EC 3.1.-.-]
- DIR46_14600: single-stranded DNA-binding protein [K03111]
- DIR46_17840: DNA polymerase III subunit alpha [K02337; EC 2.7.7.7]
- DIR46_14925: DNA polymerase III subunit beta [K02338; EC 2.7.7.7]
- DIR46_04880: DNA polymerase III subunit gamma/tau [K02343; EC 2.7.7.7]
- DIR46_15650: DNA polymerase III subunit delta [K02340; EC 2.7.7.7]
- holB (DIR46_00945): DNA polymerase III subunit delta' [K02341; EC 2.7.7.7]
- DIR46_01300: DNA polymerase III subunit epsilon [K02342; EC 2.7.7.7]
- DIR46_01375: DNA polymerase III subunit epsilon [K02342; EC 2.7.7.7]
- DIR46_18605: DNA polymerase III subunit chi [K02339; EC 2.7.7.7]
- DIR46_24250: DNA ligase (NAD(+)) LigA [K01972; EC 6.5.1.2]
- DIR46_07410: restriction endonuclease subunit M [K06223; EC 2.1.1.72]

This pathway is Mismatch repair - Massilia oculi.
KEGG pathway mtim03430
Class: Genetic Information Processing > Replication and repair

DNA mismatch repair (MMR) is a highly conserved biological pathway that plays a key role in maintaining genomic stability. MMR corrects DNA mismatches generated during DNA replication, thereby preventing mutations from becoming permanent in dividing cells. MMR also suppresses homologous recombination and was recently shown to play a role in DNA damage signaling. Defects in MMR are associated with genome-wide instability, predisposition to certain types of cancer including HNPCC, resistance to certain chemotherapeutic agents, and abnormalities in meiosis and sterility in mammalian systems. The Escherichia coli MMR pathway has been extensively studied and is well characterized. In E. coli, the mismatch-activated MutS-MutL-ATP complex licenses MutH to incise the nearest unmethylated GATC sequence. UvrD and an exonuclease generate a gap. This gap is filled by pol III and DNA ligase. The GATC sites are then methylated by Dam. Several human MMR proteins have been identified based on their homology to E. coli MMR proteins. These include human homologs of MutS and MutL. Although E. coli MutS and MutL proteins are homodimers, human MutS and MutL homologs are heterodimers. The role of hemimethylated dGATC sites as a signal for strand discrimination is not conserved from E. coli to human. Human MMR is presumed to be nick-directed in vivo, and is thought to discriminate daughter and template strands using a strand-specific nick.
